sterol:steryl ester interconversion (yeast) in Dictyota dichotoma
Subsystem of 16bestgem Dictyota dichotoma MALE, a genome-scale metabolic model of Dictyota dichotoma. It holds 4 reactions and 4 genes.

reaction | equation | compartment | EC | gene rule | PMID
RXN-15132: lanosterol O-acyltransferase | oleoyl-CoA + lanosterol => lanosteryl oleate + coenzyme A | cytosol | - | D_dichotoma_M_contig22_7325_1 | -
RXN-15133: lanosterol esterase | lanosteryl oleate + H2O => lanosterol + oleate + H+ | cytosol | - | (D_dichotoma_M_contig448_14221_1 and D_dichotoma_M_contig448_14220_1) or (D_dichotoma_M_contig89_19662_1) or (D_dichotoma_M_contig448_14220_1) or (D_dichotoma_M_contig448_14221_1) | -
RXN-15134: ergosterol O-acyltransferase | oleoyl-CoA + ergosterol => ergosteryl oleate + coenzyme A | cytosol | - | D_dichotoma_M_contig22_7325_1 | -
RXN-15135: ergosterol esterase | ergosteryl oleate + H2O => oleate + H+ + ergosterol | cytosol | - | (D_dichotoma_M_contig89_19662_1) or (D_dichotoma_M_contig448_14221_1 and D_dichotoma_M_contig448_14220_1) or (D_dichotoma_M_contig448_14221_1) or (D_dichotoma_M_contig448_14220_1) | -

Genes: D_dichotoma_M_contig22_7325_1, D_dichotoma_M_contig448_14221_1, D_dichotoma_M_contig448_14220_1, D_dichotoma_M_contig89_19662_1